Pathway: Proteasome - Thermosphaera aggregans
KEGG pathway tag03050
Organism: Thermosphaera aggregans (Prokaryotes > Archaea > Thermoproteota > Thermosphaera)
Projected from a reference pathway through KEGG orthologs, so not all of it need apply to this organism.
Class: Genetic Information Processing > Folding, sorting and degradation

## Genes
Tagg_1280: Proteasome-activating nucleotidase [K03420]
Tagg_1337: proteasome endopeptidase complex, alpha subunit [K03432; EC 3.4.25.1]
Tagg_1252: proteasome endopeptidase complex, beta component [K03433; EC 3.4.25.1]
Tagg_1259: proteasome endopeptidase complex, beta component [K03433; EC 3.4.25.1]
